9823 (GEMsforTrophicLevels): Tryptophan metabolism
Organism: Sus scrofa
19 reactions and 23 genes.

- crotonyl-CoA + H2O -> (S)-3-hydroxybutyryl-CoA in the mitochondria. HMR_3164 (EC 4.2.1.17), encoded by HADHA and ECHS1 and EHHADH. PMID 1735445, 8012501, 8188243, 13295248.
- (S)-3-hydroxybutyryl-CoA + NAD+ -> acetoacetyl-CoA + H+ + NADH in the mitochondria. HMR_3166 (EC 1.1.1.35, 1.1.1.211), encoded by HADHA and HADH and HSD17B10. PMID 10231530, 10329704, 1651711, 1735445, 6773478, 7150615, 8188243, 8687463, 9553139.
- acetoacetyl-CoA + CoA <-> 2 acetyl-CoA in the mitochondria. HMR_3885 (EC 2.3.1.9), encoded by ACAT1. PMID 10064897, 10806397, 1121274, 11330060, 15733928, 1679347, 16927236, 17236799, 1735445, 1979337, 3194209, 6131897, 6378901, 7911016, 8241273, 3709573.
- 2-amino-3-carboxymuconate semialdehyde -> H+ + H2O + quinolinate in the cytosol. HMR_4250, no gene assigned.
- 3-hydroxy-L-kynurenine + H+ -> 3-hydroxykynurenamine + CO2 in the cytosol. HMR_8091 (EC 4.1.1.28), encoded by DDC.
- 3-hydroxykynurenamine + O2 -> 4,8-dihydroxyquinoline + H+ + H2O2 + NH3 in the cytosol. HMR_8092 (EC 1.4.3.4), encoded by MAOA or MAOB.
- H2O + indole-3-acetaldehyde + NAD+ -> 2 H+ + indoleacetate + NADH in the mitochondria. HMR_8563 (EC 1.2.1.4, 1.2.1.5), encoded by ALDH1B1 or ALDH2 or ALDH7A1.
- AKG + kynurenine -> 4-(2-aminophenyl)-2,4-dioxobutanoate + glutamate in the cytosol. HMR_8564 (EC 2.6.1.7), encoded by KYAT1 or KYAT3 or AADAT.
- 4-(2-aminophenyl)-2,4-dioxobutanoate -> 4-hydroxy-2-quinolinecarboxylic acid + H2O in the cytosol. HMR_8565, no gene assigned.
- H+ + melatonin + NADPH + O2 -> 6-hydroxymelatonin + H2O + NADP+ in the cytosol. HMR_8566 (EC 1.14.14.1), encoded by CYP1A2 or CYP1A1 or CYP1B1.
- H2O + melatonin <-> 6-hydroxymelatonin + 2 H+ in the cytosol. RE2426 (EC 3.4.21.59), no gene assigned. PMID 12044950.
- AKG + kynurenine <-> glutamate + H2O + 4-hydroxy-2-quinolinecarboxylic acid in the mitochondria. Kynurenine-Oxoglutarate Transaminase (EC 2.6.1.7), encoded by KYAT3 or AADAT. PMID 10756023.
- AKG + 3-hydroxy-L-kynurenine <-> glutamate + H2O + xanthurenate in the mitochondria. Kynurenine-Oxoglutarate Transaminase (EC 2.6.1.7), encoded by AADAT. PMID 10559215, 8908429.
- NADP+ + 5-hydroxytryptophol <-> H+ + NADPH + 5-hydroxyindoleacetaldehyde in the mitochondria. Alcohol Dehydrogenase (EC 1.1.1.1), encoded by ADHFE1. PMID 10336614.
- H2O + NAD+ + 5-hydroxyindoleacetaldehyde -> 2 H+ + NADH + 5-hydroxyindoleacetate in the mitochondria. 5-Hydroxyindoleacetaldehyde:NAD+ Oxidoreductase, Mitochondrial (EC 1.5.1.12), encoded by ALDH1B1 or ALDH2 or ALDH4A1. PMID 11306106.
- 4 H+ + 3 melatonin + 4 O2- -> 3 formyl-N-acetyl-5-methoxykynurenamine + 2 H2O in the cytosol. RE2439 (EC 2.5.1.18), no gene assigned. PMID 12044950.
- GSH + 3-hydroxykynurenine-O-beta-D-glucoside <-> H2O + glutathionyl-3-hydroxykynurenine glucoside in the mitochondria. Glutathione Transferase (EC 2.5.1.18), encoded by GSTZ1 or MGST1 or GSTK1. PMID 10409626.
- H2O + melatonin <-> H+ + melatonin radical in the cytosol. RE2601C (EC 3.4.15.1), no gene assigned. PMID 12044950.
- melatonin radical -> cyclic-3-hydroxymelatonin + H+ in the cytosol. RE2746C, no gene assigned. PMID 12044950.